EMBL GEMs Rubellimicrobium thermophilum DSM 16684: Nucleotides and nucleic acids
Organism: Rubellimicrobium thermophilum DSM 16684
6 reactions and 3 genes.
The model file names no subsystems; reactions are grouped by the subsystem or pathway that their identifiers have in BiGG, VMH, KEGG or MetaCyc, so a group may be only a fragment of its pathway.

1. 3  nucleotidase  3  AMP, EC 3.1.3.6
   H2O + 3'-AMP => Adenosine + Phosphate  (cytosol)
   Genes: WP_021096789.1

2. 3  nucleotidase  3  UMP, EC 3.1.3.6
   H2O + 3'-UMP => Phosphate + Uridine  (cytosol)
   Genes: WP_021096789.1

3. 3  nucleotidase  3  cMP, EC 3.1.3.6
   H2O + 3'-cmp => Cytidine + Phosphate  (cytosol)
   Genes: WP_021096789.1

4. 3  nucleotidase  guanosine 3  phosphate, EC 3.1.3.6
   H2O + 3'-GMP => Guanosine + Phosphate  (cytosol)
   Genes: WP_021096789.1

5. Phosphoribosylaminoimidazole synthetase, EC 6.3.3.1
   ATP + 2-(Formamido)-N1-(5-phospho-D-ribosyl)acetamidine => ADP + 5-amino-1-(5-phospho-D-ribosyl)imidazole + H+ + Phosphate  (cytosol)
   Genes: WP_021097757.1

6. Uricase, EC 1.7.3.3
   2 H2O + O2 + Urate => Allantoin + CO2 + Hydrogen peroxide  (cytosol)
   Genes: WP_021099136.1

Genes: WP_021096789.1, WP_021097757.1, WP_021099136.1